A KEGG organism pathway
Organism: Desulfitobacterium metallireducens (Prokaryotes > Bacteria > Clostridia > Desulfitobacterium)
Genes are placed on KEGG's reference pathway by orthology. The organism may not use every step.

Reactions:
- Cys-Gly => Glycine + L-Cysteine. Cys-Gly + H2O <=> L-Cysteine + Glycine (R00899, EC 3.4.13.-). Catalysed by dipeptidase D: DESME_15095.
- R-S-Cysteinylglycine => S-Substituted L-cysteine + Glycine. R-S-Cysteinylglycine + H2O <=> S-Substituted L-cysteine + Glycine (R04951, EC 3.4.13.-). Catalysed by dipeptidase D: DESME_15095.
- NADP+ => NADPH. Isocitrate + NADP+ <=> 2-Oxoglutarate + CO2 + NADPH + H+ (R00267, EC 1.1.1.42). Catalysed by isocitrate dehydrogenase: DESME_04990.
- Putrescine => Spermidine. S-Adenosylmethioninamine + Putrescine <=> 5'-Methylthioadenosine + Spermidine (R01920, EC 2.5.1.16). Catalysed by spermidine synthase: DESME_00600.
- Cadaverine => Aminopropylcadaverine. S-Adenosylmethioninamine + Cadaverine <=> 5'-Methylthioadenosine + Aminopropylcadaverine (R08359, EC 2.5.1.16). Catalysed by spermidine synthase: DESME_00600.

Other genes on the map:
- [EC:3.4.13.-]

The pathway described above: Glutathione metabolism - Desulfitobacterium metallireducens
KEGG pathway dmt00480
Class: Metabolism > Metabolism of other amino acids
